EMBL GEMs Thermomonas fusca DSM 15424: Exchange and demand reactions
Organism: Thermomonas fusca DSM 15424
122 reactions.

Boundary reactions, extracellular space, both ways: D-Glucose; H2O; H+; L-Leucine; L-alanine-D-glutamate-meso-2,6-diaminoheptanedioate; 4-Hydroxybenzoate; Chloride; L-alanine-D-glutamate-meso-2,6-diaminoheptanedioate-D-alanine; Dextrin; L-Arabinose; 4-Aminobutanoate; Acetaldehyde; Acetate; Choline; Phosphate; Adenosine; Inosine; Ammonium; L-Malate; D-Alanyl-D-alanine; L-Cysteine; L-Arginine; Cys-Gly; N-Acetyl-D-glucosamine(anhydrous)N-Acetylmuramic acid; Fe3+; L-Lysine; Ornithine; L-Aspartate; Arsenite; Arsenate; Potassium; L-Proline; Methanol; Butyrate (n-C4:0); Benzoate; Calcium; Citrate; Magnesium; Mn2+; Co2+; Zinc; Succinate; Formate; Cold adapted KDO(2)-lipid (A); CO2; Cu2+; Cu+; O2; L-Glutamate; Cytidine; Diacetyl; Deoxyadenosine; Deoxyinosine; Decanoate (n-C10:0); Deoxycytidine; Dodecanoate (n-C12:0); Deoxyguanosine; Dihydroxyacetone; D-Lactate; Deoxyuridine; Phosphoethanolamine KDO(2)-lipid (A); Hexadecanoate (n-C16:0); Hexadecenoate (n-C16:1); Octadecanoate (n-C18:0); Octadecenoate (n-C18:1); Tetradecanoate (n-C14:0); Ethanol; H2; Fe2+; Enterochelin; Fe-enterobactin; Fumarate; Sn-Glycero-3-phosphoethanolamine; D-Gluconate; D-Glucuronate; Glycerol 3-phosphate; Glycine betaine; Glycerol; Guanosine; Guanine; Hydrogen sulfide; 4-Hydroxyphenylacetate; Hypoxanthine; Isobutyrate; L-Isoleucine; Indole; Myo-Inositol; KDO(2)-lipid IV(A); L-Lactate; Maltoheptaose; Nitrous oxide; NMN; Nitrite; N Ribosylnicotinamide C11H15N2O5; Nitrate; Nitric oxide; Uridine; Octanoate (n-C8:0); Phenylacetic acid; Propionate (n-C3:0); O-Phospho-L-serine; Pyridoxine; Pyruvate; Sulfate; Spermidine; Urea; D-Ribose; Sulfur; Sucrose; D-tartrate; Tetrathionate; Thymidine; Toluene; Thiosulfate; Tetradecenoate (n-C14:1); Xanthosine.

Boundary reactions, cytosol, leaves the system: 2-Octaprenyl-6-hydroxyphenol; 4-Hydroxy-benzyl alcohol; 5'-deoxyribose; Heme O; Lipoate (protein bound); Siroheme.